# Flagellar assembly - Shewanella frigidimarina
KEGG pathway sfr02040
Organism: Shewanella frigidimarina (Prokaryotes > Bacteria > other Gammaproteobacteria > Shewanella)
The steps and any description are KEGG's general ones. This genome's genes are matched to them by orthology.
Class: Cellular Processes > Cell motility

Genes:
  Sfri_1181: flagellar hook-basal body complex subunit FliE [K02408]
  Sfri_1182: flagellar M-ring protein FliF [K02409]
  Sfri_1183: flagellar motor switch protein FliG [K02410]
  Sfri_1184: flagellar assembly protein FliH [K02411]
  Sfri_1185: flagellar protein export ATPase FliI [K02412; EC 7.4.2.8]
  Sfri_1186: flagellar export protein FliJ [K02413]
  Sfri_1187: flagellar hook-length control protein [K02414]
  Sfri_0049: flagellar basal body-associated protein FliL [K02415]
  Sfri_1188: flagellar basal body-associated protein FliL [K02415]
  Sfri_1189: flagellar motor switch protein FliM [K02416]
  Sfri_1190: flagellar motor switch protein FliN [K02417]
  Sfri_1191: flagellar biosynthesis protein, FliO [K02418]
  Sfri_1192: flagellar biosynthetic protein FliP [K02419]
  Sfri_1193: flagellar biosynthetic protein FliQ [K02420]
  Sfri_1194: flagellar biosynthetic protein FliR [K02421]
  Sfri_1196: flagellar biosynthesis protein FlhA [K02400]
  Sfri_1195: flagellar biosynthetic protein FlhB [K02401]
  Sfri_1158: flagellar basal-body P-ring formation protein FlgA, putative [K02386]
  Sfri_1161: flagellar basal-body rod protein FlgB [K02387]
  Sfri_1162: flagellar basal-body rod protein FlgC [K02388]
  Sfri_1163: flagellar hook capping protein [K02389]
  Sfri_1164: flagellar basal body FlaE domain protein [K02390]
  Sfri_1165: flagellar basal-body rod protein FlgF [K02391]
  Sfri_1166: flagellar basal-body rod protein FlgG [K02392]
  Sfri_1167: flagellar L-ring protein [K02393]
  Sfri_1168: flagellar P-ring protein [K02394]
  Sfri_1169: flagellar rod assembly protein/muramidase FlgJ [K02395]
  Sfri_1170: flagellar hook-associated protein FlgK [K02396]
  Sfri_1171: flagellar hook-associated protein 3 [K02397]
  Sfri_1151: protein of unknown function DUF400 [K09860]
  Sfri_3356: Sel1 domain protein repeat-containing protein [K21217]
  Sfri_1457: OmpA/MotB domain protein [K21218]
  Sfri_1172: flagellin domain protein [K02406]
  Sfri_1173: flagellin domain protein [K02406]
  Sfri_1175: flagellar hook-associated 2 domain protein [K02407]
  Sfri_1177: flagellar protein FliS [K02422]
  Sfri_2787: MotA/TolQ/ExbB proton channel [K02556]
  Sfri_2786: OmpA/MotB domain protein [K02557]
  Sfri_1157: anti-sigma-28 factor, FlgM [K02398]
  Sfri_1156: FlgN family protein [K02399]
  Sfri_2996: RNA polymerase, sigma 70 subunit, RpoD [K03086]
  Sfri_1178: sigma54 specific transcriptional regulator, Fis family [K10941]
  Sfri_3377: RNA polymerase, sigma 54 subunit, RpoN [K03092]
  Sfri_1180: two component, sigma54 specific, transcriptional regulator, Fis family [K10943]
  Sfri_1199: RNA polymerase, sigma 28 subunit [K02405]
